Organism: Adhaeribacter arboris. Proteins placed by automatic annotation (unreviewed entries).

Sub-pathway: spermidine from putrescine
Step 1 of 1: spermidine synthase (EC 2.5.1.16). Genes: speE (AHMF7605_04010, A0A2T2YB68)
  S-adenosyl 3-(methylsulfanyl)propylamine + putrescine = S-methyl-5'-thioadenosine + spermidine + H(+) [RHEA:12721]

Pathway: spermidine biosynthesis (amine and polyamine biosynthesis) in Adhaeribacter arboris.
